Methane metabolism - Dolosigranulum savutiense
KEGG pathway dst00680
Organism: Dolosigranulum savutiense (Prokaryotes > Bacteria > Bacilli > Dolosigranulum)
Projected from a reference pathway through KEGG orthologs, so not all of it need apply to this organism.
Only part of this genome's gene assignments is listed here.
Class: Metabolism > Energy metabolism

Methane is metabolized principally by methanotrophs and methanogens in the global carbon cycle. Methanotrophs consume methane as the only source of carbon, while methanogens produce methane as a metabolic byproduct. Methylotrophs, which are microorganisms that can obtain energy for growth by oxidizing one-carbon compounds, such as methanol and methane, are situated between methanotrophs and methanogens. Methanogens can obtain energy for growth by converting a limited number of substrates to methane under anaerobic conditions. Three types of methanogenic pathways are known: CO2 to methane, methanol to methane, and acetate to methane. Methanogens use 2-mercaptoethanesulfonate (CoM; coenzyme M) as the terminal methyl carrier in methanogenesis and have four enzymes for CoM biosynthesis. Coenzyme B-Coenzyme M heterodisulfide reductase (Hdr), requiring for the final reaction steps of methanogenic pathway, is divided into two types: cytoplasmic HdrABC in most methanogens and membrane-bound HdrED in Methanosarcina species. In methanotrophs and methyltrophs methane is oxidized to form formaldehyde, which is at the diverging point for further oxidation to CO2 for energy source and assimilation for biosynthesis. There are three pathways that convert formaldehyde to C2 or C3 compounds: serine pathway, ribulose monophosphate pathway, and xylulose monophosphate pathway. The first two pathways are found in prokaryotes and the third is found in yeast. As a special case of methylotrophs, various amines can be used as carbon sources in trimethylamine metabolism.

## Reactions
* Glycine => L-Serine. 5,10-Methylenetetrahydrofolate + Glycine + H2O <=> Tetrahydrofolate + L-Serine (R00945, EC 2.1.2.1). Catalysed by glycine hydroxymethyltransferase: glyA (VUQ06_08090).
* 2-Phospho-D-glycerate <=> Phosphoenolpyruvate. 2-Phospho-D-glycerate <=> Phosphoenolpyruvate + H2O (R00658, EC 4.2.1.11). Catalysed by enolase 1/2/3: eno (VUQ06_01375).
* Acetyl phosphate <=> Acetyl-CoA. Acetyl-CoA + Orthophosphate <=> CoA + Acetyl phosphate (R00230, EC 2.3.1.8). Catalysed by phosphate acetyltransferase: pta (VUQ06_05260).
* D-Fructose 6-phosphate => D-Fructose 1,6-bisphosphate. ATP + D-Fructose 6-phosphate <=> ADP + D-Fructose 1,6-bisphosphate (R00756, EC 2.7.1.11). Catalysed by 6-phosphofructokinase 1: pfkA (VUQ06_07410).
* L-Serine => 5,10-Methylenetetrahydromethanopterin. L-Serine + 5,6,7,8-Tetrahydromethanopterin <=> 5,10-Methylenetetrahydromethanopterin + Glycine + H2O (R09099, EC 2.1.2.1). Catalysed by glycine hydroxymethyltransferase: glyA.
* 2-Phospho-D-glycerate <=> 3-Phospho-D-glycerate (R01518, EC 5.4.2.12). Catalysed by 2,3-bisphosphoglycerate-independent phosphoglycerate mutase: gpmI (VUQ06_01380).
